Thiamine diphosphate biosynthesis in Thiothrix eikelboomii

Class: Cofactor biosynthesis. Proteins placed by automatic annotation (unreviewed entries).

Sub-pathway: thiamine diphosphate from thiamine phosphate
Step 1 of 1: thiamine-phosphate kinase (EC 2.7.4.16). Genes: thiL (SAMN02745130_03100, A0A1T4XKQ0)
  thiamine phosphate + ATP = thiamine diphosphate + ADP [RHEA:15913]
